Molybdopterin biosynthesis in Desulfobacter latus

Class: Cofactor biosynthesis. Proteins placed by automatic annotation (unreviewed entries).

Member: molybdopterin synthase (EC 2.8.1.12). Genes: HXW94_11575 (A0A850TDV3)
  2 [molybdopterin-synthase sulfur-carrier protein]-C-terminal-Gly-aminoethanethioate + cyclic pyranopterin phosphate + H2O = molybdopterin + 2 [molybdopterin-synthase sulfur-carrier protein]-C-terminal Gly-Gly + 2 H(+) [RHEA:26333]
Member: molybdopterin molybdotransferase (EC 2.10.1.1). Genes: HXW94_00305 (A0A850STW2), HXW94_00310 (A0A850SXP7)
  adenylyl-molybdopterin + molybdate = Mo-molybdopterin + AMP + H(+) [RHEA:35047]
Member: GTP 3',8-cyclase (EC 4.1.99.22). Genes: moaA (HXW94_02925, A0A850T6V2)
  GTP + AH2 + S-adenosyl-L-methionine = (8S)-3',8-cyclo-7,8-dihydroguanosine 5'-triphosphate + 5'-deoxyadenosine + L-methionine + A + H(+) [RHEA:49576]
Member: cyclic pyranopterin monophosphate synthase (EC 4.6.1.17). Genes: moaC (HXW94_11580, A0A850TBK6)
  (8S)-3',8-cyclo-7,8-dihydroguanosine 5'-triphosphate = cyclic pyranopterin phosphate + diphosphate [RHEA:49580]
Other members. Genes: HXW94_11560 (A0A850T1M6), HXW94_03280 (A0A850T461)
